Organism: Candidatus Koribacter versatilis Ellin345. Proteins placed by automatic annotation (unreviewed entries).

Other members. Genes: Acid345_3054 (Q1IM45)

Pathway: UMP biosynthesis via salvage pathway (pyrimidine metabolism) in Candidatus Koribacter versatilis Ellin345.
